L-lysine degradation via saccharopine pathway in Drymodes brunneopygia

Class: Amino-acid degradation. Proteins placed by automatic annotation (unreviewed entries).

Other members. Genes: Dlst (DRYBRU_R10454, A0A7L3K7K1)
